# Cell cycle organisation > mitosis and meiosis > meiotic recombination > meiotic crossover > RTR Holliday junction dissolution complex > helicase component RecQ4A

Organism: Anthoceros agrestis
Source: MapMan bin assignment (PLAZA 5.0)

Genes assigned to this bin (1):
- AagrBONN_evm.TU.Sc2ySwM_344.3354

Identifier: 13.3.5.5.3.1
Parent bin: Cell cycle organisation > mitosis and meiosis > meiotic recombination > meiotic crossover > RTR Holliday junction dissolution complex
